# Pelagomonas calceolata

Carbohydrate-active enzymes of this genome, by CAZy family (locus or protein name [GenBank protein]).
Taxonomy ID: 35677
Lineage: cellular organisms; Eukaryota; Sar; Stramenopiles; Ochrophyta; Pelagophyceae; Pelagomonadales; Pelagomonadaceae; Pelagomonas
Glycoside Hydrolases (GH) in 55 proteins; GlycosylTransferases (GT) in 196 proteins; Auxiliary Activitys (AA) in 8 proteins; Carbohydrate-Binding Modules (CBM) in 12 proteins

GH1 (1): PECAL_1.2982.1 [CAQ0130077.1]
GH2 (2): PECAL_1.1818.1 [CAQ0128910.1]; PECAL_1.2395.1 [CAQ0129488.1]
GH3 (3): PECAL_1.964.1 [CAQ0128053.1]; PECAL_2.2194.1 [CAQ0132787.1]; PECAL_2.2838.1 [CAQ0133431.1]
GH5 (1): PECAL_5.2869.1 [CAQ0142476.1]
GH16 (6): PECAL_4.1889.1 [CAQ0138682.1]; PECAL_2.370.1 [CAQ0130957.1]; PECAL_1.2621.1 [CAQ0129714.1]; PECAL_5.1094.1 [CAQ0140696.1]; PECAL_4.2537.1 [CAQ0139333.1]; PECAL_3.1229.1 [CAQ0135132.1]
GH17 (1): PECAL_3.1119.1 (fragment) [CAQ0135022.1]
GH18 (1): PECAL_1.393.1 [CAQ0127476.1]
GH20 (1): PECAL_6.1509.1 [CAQ0144021.1]
GH26 (1): PECAL_4.649.1 (fragment) [CAQ0137437.1]
GH27 (2): PECAL_3.227.1 [CAQ0134128.1]; PECAL_4.2230.1 [CAQ0139024.1]
GH28 (4): PECAL_2.174.1 [CAQ0130760.1]; PECAL_1.638.1 (fragment) [CAQ0127724.1]; PECAL_4.1860.1 [CAQ0138653.1]; PECAL_4.1884.1 [CAQ0138677.1]
GH30 (1): PECAL_3.307.1 [CAQ0134208.1]
GH31 (1): PECAL_3.590.1 [CAQ0134493.1]
GH32 (1): PECAL_4.387.1 [CAQ0137174.1]
GH35 (1): PECAL_1.1786.1 [CAQ0128878.1]
GH36 (1): PECAL_2.1496.1 [CAQ0132087.1]
GH37 (1): PECAL_3.1655.1 [CAQ0135558.1]
GH38 (1): PECAL_1.2775.1 [CAQ0129869.1]
GH45 (1): PECAL_5.886.1 [CAQ0140488.1]
GH45+GT2 (1): PECAL_5.1756.1 [CAQ0141361.1]
GH47 (6): PECAL_4.1386.1 [CAQ0138178.1]; PECAL_3.2178.1 [CAQ0136082.1]; PECAL_1.3223.1 [CAQ0130319.1]; PECAL_5.1550.1 [CAQ0141154.1]; PECAL_3.275.1 [CAQ0134176.1]; PECAL_4.1015.1 [CAQ0137807.1]
GH55 (2): PECAL_4.1021.1 (fragment) [CAQ0137813.1]; PECAL_1.1830.1 [CAQ0128922.1]
GH79 (1): PECAL_6.586.1 (fragment) [CAQ0143096.1]
GH81 (4): PECAL_3.1228.1 [CAQ0135131.1]; PECAL_5.627.1 [CAQ0140229.1]; PECAL_3.410.1 [CAQ0134312.1]; PECAL_6.768.1 (fragment) [CAQ0143279.1]
GH92 (1): PECAL_4.584.1 [CAQ0137371.1]
GH95 (1): PECAL_3.1100.1 [CAQ0135003.1]
GH99 (3): PECAL_4.1913.1 [CAQ0138706.1]; PECAL_5.2836.1 [CAQ0142443.1]; PECAL_6.1.1 [CAQ0142508.1]
GH128 (1): PECAL_1.2348.1 [CAQ0129441.1]
GH161 (1): PECAL_2.2007.1 [CAQ0132598.1]
GH165 (1): PECAL_3.2442.1 [CAQ0136347.1]
GH188 (1): PECAL_3.1579.1 [CAQ0135482.1]
GT1 (3): PECAL_1.3377.1 [CAQ0130473.1]; PECAL_1.2259.1 (fragment) [CAQ0129352.1]; PECAL_5.2821.1 [CAQ0142428.1]
GT2 (8): PECAL_1.2170.1 (fragment) [CAQ0129263.1]; PECAL_2.1712.1 [CAQ0132303.1]; PECAL_5.520.1 [CAQ0140122.1]; PECAL_4.1271.1 [CAQ0138063.1]; PECAL_1.1100.1 [CAQ0128188.1]; PECAL_2.2657.1 [CAQ0133250.1]; PECAL_2.720.1 [CAQ0131308.1]; PECAL_3.2474.1 [CAQ0136379.1]
GT2+GT2 (1): PECAL_3.1661.1 [CAQ0135564.1]
GT2+GT4 (1): PECAL_3.2628.1 [CAQ0136534.1]
GT2+GTnc (1): PECAL_6.272.1 [CAQ0142781.1]
GT4 (13): PECAL_1.3431.1 [CAQ0130527.1]; PECAL_2.2378.1 [CAQ0132971.1]; PECAL_1.2390.1 [CAQ0129483.1]; PECAL_6.653.1 (fragment) [CAQ0143164.1]; PECAL_2.664.1 [CAQ0131252.1]; PECAL_5.1912.1 (fragment) [CAQ0141517.1]; PECAL_1.2967.1 [CAQ0130062.1]; PECAL_5.274.1 [CAQ0139876.1]; PECAL_6.411.1 [CAQ0142921.1]; PECAL_3.567.1 [CAQ0134469.1]; PECAL_4.1735.1 [CAQ0138528.1]; PECAL_4.2774.1 [CAQ0139572.1]; PECAL_2.418.1 [CAQ0131005.1]
GT7 (2): PECAL_2.2163.1 [CAQ0132756.1]; PECAL_2.2458.1 [CAQ0133051.1]
GT8 (15): PECAL_3.1743.1 (fragment) [CAQ0135646.1]; PECAL_3.2361.1 (fragment) [CAQ0136265.1]; PECAL_1.3272.1 [CAQ0130368.1]; PECAL_2.2513.1 (fragment) [CAQ0133106.1]; PECAL_2.1015.1 [CAQ0131603.1]; PECAL_6.1261.1 (fragment) [CAQ0143773.1]; PECAL_4.822.1 [CAQ0137612.1]; PECAL_4.2265.1 [CAQ0139059.1]; PECAL_3.1083.1 [CAQ0134986.1]; PECAL_5.1702.1 [CAQ0141307.1]; PECAL_2.2252.1 [CAQ0132845.1]; PECAL_5.2725.1 (fragment) [CAQ0142332.1]; PECAL_6.199.1 (fragment) [CAQ0142707.1]; PECAL_4.2780.1 [CAQ0139578.1]; PECAL_2.381.1 (fragment) [CAQ0130968.1]
GT10 (2): PECAL_2.2965.1 (fragment) [CAQ0133560.1]; PECAL_3.2121.1 (fragment) [CAQ0136025.1]
GT13 (3): PECAL_5.2407.1 [CAQ0142013.1]; PECAL_5.1623.1 [CAQ0141228.1]; PECAL_5.2646.1 [CAQ0142253.1]
GT14 (2): PECAL_5.776.1 [CAQ0140379.1]; PECAL_3.698.1 [CAQ0134600.1]
GT15 (1): PECAL_1.1998.1 (fragment) [CAQ0129090.1]
GT20 (4): PECAL_1.732.1 [CAQ0127819.1]; PECAL_4.270.1 [CAQ0137057.1]; PECAL_5.577.1 [CAQ0140179.1]; PECAL_4.2204.1 [CAQ0138998.1]
GT22 (3): PECAL_3.2459.1 (fragment) [CAQ0136364.1]; PECAL_2.1455.1 (fragment) [CAQ0132046.1]; PECAL_1.1894.1 [CAQ0128986.1]
GT24 (2): PECAL_2.2826.1 (fragment) [CAQ0133419.1]; PECAL_4.636.1 [CAQ0137423.1]
GT25 (4): PECAL_3.2023.1 (fragment) [CAQ0135927.1]; PECAL_2.759.1 (fragment) [CAQ0131347.1]; PECAL_6.775.1 (fragment) [CAQ0143286.1]; PECAL_2.1259.1 [CAQ0131850.1]
GT28 (2): PECAL_1.3127.1 (fragment) [CAQ0130223.1]; PECAL_2.2667.1 [CAQ0133260.1]
GT31 (10): PECAL_3.2681.1 [CAQ0136587.1]; PECAL_3.1439.1 (fragment) [CAQ0135342.1]; PECAL_2.1356.1 (fragment) [CAQ0131947.1]; PECAL_2.1612.1 [CAQ0132203.1]; PECAL_6.314.1 (fragment) [CAQ0142823.1]; PECAL_1.2375.1 [CAQ0129468.1]; PECAL_2.3048.1 [CAQ0133643.1]; PECAL_5.610.1 [CAQ0140212.1]; PECAL_5.450.1 [CAQ0140052.1]; PECAL_3.282.1 [CAQ0134183.1]
GT32 (3): PECAL_2.3302.1 [CAQ0133898.1]; PECAL_3.2491.1 (fragment) [CAQ0136396.1]; PECAL_4.206.1 [CAQ0136993.1]
GT33 (1): PECAL_3.2091.1 [CAQ0135995.1]
GT34 (1): PECAL_6.93.1 (fragment) [CAQ0142601.1]
GT41 (11): PECAL_6.1650.1 [CAQ0144163.1]; PECAL_4.884.1 [CAQ0137675.1]; PECAL_6.897.1 [CAQ0143408.1]; PECAL_2.415.1 [CAQ0131002.1]; PECAL_2.2095.1 [CAQ0132687.1]; PECAL_1.3101.1 [CAQ0130197.1]; PECAL_2.1050.1 [CAQ0131639.1]; PECAL_3.794.1 (fragment) [CAQ0134696.1]; PECAL_4.2765.1 [CAQ0139563.1]; PECAL_4.406.1 [CAQ0137193.1]; PECAL_4.2359.1 [CAQ0139153.1]
GT41+GTnc (3): PECAL_4.2386.1 [CAQ0139181.1]; PECAL_6.2053.1 [CAQ0144568.1]; PECAL_3.51.1 [CAQ0133951.1]
GT47 (9): PECAL_1.266.1 [CAQ0127348.1]; PECAL_6.566.1 [CAQ0143076.1]; PECAL_5.1355.1 (fragment) [CAQ0140959.1]; PECAL_2.1634.1 [CAQ0132225.1]; PECAL_6.1807.1 (fragment) [CAQ0144320.1]; PECAL_3.842.1 (fragment) [CAQ0134744.1]; PECAL_5.2517.1 [CAQ0142123.1]; PECAL_2.2885.1 [CAQ0133479.1]; PECAL_2.602.1 (fragment) [CAQ0131190.1]
GT48 (1): PECAL_6.101.1 (fragment) [CAQ0142609.1]
GT49 (4): PECAL_1.2992.1 [CAQ0130087.1]; PECAL_2.2058.1 (fragment) [CAQ0132649.1]; PECAL_2.2082.1 (fragment) [CAQ0132674.1]; PECAL_5.1609.1 [CAQ0141214.1]
GT50 (1): PECAL_4.730.1 [CAQ0137518.1]
GT57 (2): PECAL_5.1135.1 (fragment) [CAQ0140739.1]; PECAL_2.366.1 [CAQ0130953.1]
GT58 (1): PECAL_3.2445.1 [CAQ0136350.1]
GT60 (8): PECAL_5.755.1 (fragment) [CAQ0140357.1]; PECAL_1.172.1 [CAQ0127254.1]; PECAL_2.1399.1 [CAQ0131990.1]; PECAL_5.180.1 [CAQ0139782.1]; PECAL_1.2120.1 (fragment) [CAQ0129213.1]; PECAL_4.2094.1 [CAQ0138889.1]; PECAL_1.2293.1 [CAQ0129386.1]; PECAL_6.962.1 [CAQ0143473.1]
GT61 (2): PECAL_3.738.1 (fragment) [CAQ0134640.1]; PECAL_2.2267.1 [CAQ0132860.1]
GT64 (2): PECAL_2.1907.1 [CAQ0132498.1]; PECAL_5.2347.1 [CAQ0141953.1]
GT66 (2): PECAL_4.1202.1 (fragment) [CAQ0137994.1]; PECAL_6.1040.1 [CAQ0143551.1]
GT74+GT2 (1): PECAL_3.586.1 [CAQ0134488.1]
GT75 (1): PECAL_2.3124.1 [CAQ0133719.1]
GT76 (1): PECAL_2.521.1 [CAQ0131109.1]
GT77 (4): PECAL_3.316.1 [CAQ0134217.1]; PECAL_4.672.1 (fragment) [CAQ0137460.1]; PECAL_2.3195.1 [CAQ0133791.1]; PECAL_3.2268.1 [CAQ0136172.1]
GT96 (2): PECAL_2.143.1 [CAQ0130729.1]; PECAL_2.260.1 [CAQ0130846.1]
GT105 (1): PECAL_1.396.1 [CAQ0127479.1]
GT114 (4): PECAL_2.3178.1 [CAQ0133774.1]; PECAL_4.1110.1 [CAQ0137902.1]; PECAL_1.3335.1 [CAQ0130431.1]; PECAL_4.1990.1 [CAQ0138783.1]
GT116 (1): PECAL_3.2473.1 [CAQ0136378.1]
GT117 (2): PECAL_4.665.1 (fragment) [CAQ0137453.1]; PECAL_3.2736.1 [CAQ0136642.1]
GTnc (42): PECAL_3.2638.1 [CAQ0136544.1]; PECAL_1.3360.1 [CAQ0130456.1]; PECAL_4.769.1 [CAQ0137560.1]; PECAL_2.97.1 [CAQ0130683.1]; PECAL_5.297.1 [CAQ0139899.1]; PECAL_3.120.1 (fragment) [CAQ0134020.1]; PECAL_3.2518.1 (fragment) [CAQ0136423.1]; PECAL_6.719.1 [CAQ0143230.1]; PECAL_4.589.1 (fragment) [CAQ0137376.1]; PECAL_5.1548.1 [CAQ0141152.1]; PECAL_5.1058.1 [CAQ0140660.1]; PECAL_3.1164.1 [CAQ0135067.1]; PECAL_1.2793.1 [CAQ0129887.1]; PECAL_1.2028.1 [CAQ0129120.1]; PECAL_1.654.1 [CAQ0127740.1]; PECAL_5.2159.1 (fragment) [CAQ0141764.1]; PECAL_6.1055.1 [CAQ0143567.1]; PECAL_2.3304.1 [CAQ0133900.1]; PECAL_1.2509.1 [CAQ0129602.1]; PECAL_3.2689.1 [CAQ0136595.1]; PECAL_3.2720.1 [CAQ0136626.1]; PECAL_4.1472.1 [CAQ0138264.1]; PECAL_3.240.1 [CAQ0134141.1]; PECAL_3.2165.1 [CAQ0136069.1]; PECAL_5.2496.1 [CAQ0142102.1]; PECAL_2.2887.1 [CAQ0133481.1]; PECAL_3.2743.1 [CAQ0136649.1]; PECAL_2.58.1 [CAQ0130644.1]; PECAL_3.2563.1 [CAQ0136468.1]; PECAL_1.1173.1 [CAQ0128262.1]; PECAL_4.686.1 [CAQ0137474.1]; PECAL_4.168.1 [CAQ0136955.1]; PECAL_4.7.1 (fragment) [CAQ0136793.1]; PECAL_4.1044.1 [CAQ0137836.1]; PECAL_4.2016.1 [CAQ0138809.1]; PECAL_2.2936.1 [CAQ0133531.1]; PECAL_6.1075.1 [CAQ0143586.1]; PECAL_5.2040.1 [CAQ0141645.1]; PECAL_3.2159.1 [CAQ0136063.1]; PECAL_5.1884.1 [CAQ0141489.1]; PECAL_5.2768.1 [CAQ0142375.1]; PECAL_6.893.1 [CAQ0143404.1]
GTnc+GTnc (1): PECAL_1.616.1 [CAQ0127702.1]
AA2 (4): PECAL_2.1299.1 (fragment) [CAQ0131890.1]; PECAL_1.2030.1 (fragment) [CAQ0129122.1]; PECAL_5.1537.1 (fragment) [CAQ0141141.1]; PECAL_2.1593.1 [CAQ0132184.1]
AA3 (2): PECAL_6.2089.1 (fragment) [CAQ0144604.1]; PECAL_3.804.1 [CAQ0134706.1]
AA6 (1): PECAL_5.2356.1 [CAQ0141962.1]
AA13+GH5 (1): PECAL_1.2988.1 [CAQ0130083.1]
CBM38 (3): PECAL_4.1078.1 [CAQ0137870.1]; PECAL_2.507.1 [CAQ0131095.1]; PECAL_2.599.1 [CAQ0131187.1]
CBM47 (2): PECAL_5.3.1 [CAQ0139602.1]; PECAL_1.3.1 (fragment) [CAQ0127083.1]
CBM48 (1): PECAL_3.412.1 (fragment) [CAQ0134314.1]
CBM50 (1): PECAL_5.2598.1 [CAQ0142205.1]
CBM66 (3): PECAL_4.455.1 [CAQ0137242.1]; PECAL_2.508.1 [CAQ0131096.1]; PECAL_4.457.1 [CAQ0137244.1]
CBM92 (1): PECAL_3.647.1 [CAQ0134549.1]
CBMnc+GT20 (1): PECAL_4.2769.1 [CAQ0139567.1]